Organism: Ottowia oryzae KADR8-3, genome GCF_003008535.1 (Betaproteobacteria); 10 of 18 orthologous groups of one pathway present.

- GlpA, Glycerol-3-phosphate dehydrogenase (COG0578; EC 1.1.5.3): C6570_RS05895 (WP_106702387.1, 541 aa)
- GpsA, Glycerol-3-phosphate dehydrogenase (COG0240; EC 1.1.1.94): C6570_RS16620 (WP_106704210.1, 342 aa)
- LldD, Isopentenyl-diphosphate delta-isomerase (COG1304; EC 5.3.3.2): C6570_RS07955 (WP_245896354.1, 358 aa), C6570_RS10805 (WP_106703210.1, 387 aa)
- Dxr, 1-deoxy-D-xylulose 5-phosphate reductoisomerase (COG0743; EC 1.1.1.267): C6570_RS14055 (WP_106703781.1, 393 aa)
- IspA, Geranylgeranyl pyrophosphate synthase (COG0142; EC 2.5.1.10): C6570_RS14850 (WP_106703907.1, 298 aa), C6570_RS17320 (WP_245896237.1, 327 aa)
- IspD, 2-C-methyl-D-erythritol 4-phosphate cytidylyltransferase (COG1211; EC 2.7.7.60): C6570_RS07700 (WP_245896350.1, 251 aa)
- IspE, 4-diphosphocytidyl-2-C-methyl-D-erythritol 2-phosphate synthase (COG1947; EC 2.7.1.148): C6570_RS15075 (WP_106703944.1, 285 aa)
- IspF, 2-C-methyl-D-erythritol 2,4-cyclodiphosphate synthase (COG0245; EC 4.6.1.12): C6570_RS07705 (WP_106702693.1, 166 aa)
- IspG, 4-hydroxy-3-methylbut-2-enyl diphosphate synthase IspG/GcpE (COG0821; EC 1.17.7.1;EC 1.17.7.3): C6570_RS13465 (WP_106704700.1, 434 aa)
- IspH, 4-Hydroxy-3-methylbut-2-enyl diphosphate reductase IspH (COG0761; EC 1.17.7.4): C6570_RS08140 (WP_106702764.1, 323 aa)
Not found in this genome: DAK1 (COG2376), GldA (COG0371), PksG (COG3425), HMG1 (COG1257), ERG12 (COG1577), ERG8 (COG3890), MVD1 (COG3407), Idi (COG1443)

Pathway or system: Isoprenoid biosynthesis.
